L-arginine biosynthesis in Microbacterium lemovicicum

Class: Amino-acid biosynthesis. Proteins placed by automatic annotation (unreviewed entries).

Sub-pathway: N(2)-acetyl-L-ornithine from L-glutamate
Step 1 of 4: amino-acid N-acetyltransferase (EC 2.3.1.1); glutamate N-acetyltransferase (EC 2.3.1.35). Genes: argJ (CVS47_01099, A0A3Q9IXG4)
  L-glutamate + acetyl-CoA = N-acetyl-L-glutamate + CoA + H(+) [RHEA:24292]
  N(2)-acetyl-L-ornithine + L-glutamate = N-acetyl-L-glutamate + L-ornithine [RHEA:15349]
Step 2 of 4: acetylglutamate kinase (EC 2.7.2.8). Genes: argB (CVS47_01100, A0A3S9W8Z0)
  N-acetyl-L-glutamate + ATP = N-acetyl-L-glutamyl 5-phosphate + ADP [RHEA:14629]
Step 3 of 4: N-acetyl-gamma-glutamyl-phosphate reductase (EC 1.2.1.38). Genes: argC (CVS47_01098, A0A3Q9IXV9)
  N-acetyl-L-glutamate 5-semialdehyde + phosphate + NADP(+) = N-acetyl-L-glutamyl 5-phosphate + NADPH + H(+) [RHEA:21588]
Step 4 of 4: acetylornithine transaminase (EC 2.6.1.11). Genes: argD (CVS47_01101, A0A3Q9IXG2)
  N(2)-acetyl-L-ornithine + 2-oxoglutarate = N-acetyl-L-glutamate 5-semialdehyde + L-glutamate [RHEA:18049]

Sub-pathway: carbamoyl phosphate from bicarbonate
Step 1 of 1: carbamoyl-phosphate synthase (glutamine-hydrolyzing) (EC 6.3.5.5). Genes: carA (CVS47_01364, A0A3S9W9N2)
  hydrogencarbonate + L-glutamine + 2 ATP + H2O = carbamoyl phosphate + L-glutamate + 2 ADP + phosphate + 2 H(+) [RHEA:18633]
  L-glutamine + H2O = L-glutamate + NH4(+) [RHEA:15889]
Step 1 of 1: carbamoyl-phosphate synthase (glutamine-hydrolyzing) (EC 6.3.5.5); carbamoyl-phosphate synthase (ammonia) (EC 6.3.4.16). Genes: carB (CVS47_01363, A0A3Q9J219)
  hydrogencarbonate + L-glutamine + 2 ATP + H2O = carbamoyl phosphate + L-glutamate + 2 ADP + phosphate + 2 H(+) [RHEA:18633]
  hydrogencarbonate + NH4(+) + 2 ATP = carbamoyl phosphate + 2 ADP + phosphate + 2 H(+) [RHEA:18029]

Sub-pathway: L-arginine from L-ornithine and carbamoyl phosphate
Step 2 of 3: argininosuccinate synthase (EC 6.3.4.5). Genes: argG (CVS47_00054, A0A3S9W5U9)
  L-citrulline + L-aspartate + ATP = 2-(N(omega)-L-arginino)succinate + AMP + diphosphate + H(+) [RHEA:10932]
Step 3 of 3: argininosuccinate lyase (EC 4.3.2.1). Genes: argH (CVS47_01105, A0A3Q9IYM0)
  2-(N(omega)-L-arginino)succinate = fumarate + L-arginine [RHEA:24020]
